Organism: Sorghum bicolor
Source: SorghumBicolorCyc table of 20230103 (computationally predicted pathway/genome database)

Steps:
1. prenyl diphosphate + an adenosine37 in tRNA => N6-(3-methylbut-2-en-1-yl)-adenosine37 in tRNA + diphosphate (EC 2.5.1.75)
   enzyme: tRNA dimethylallyltransferase, encoded by Sobic.010G277700, Sobic.003G442000, Sobic.009G223100, Sobic.002G407800
2. N6-(3-methylbut-2-en-1-yl)-adenosine37 in tRNA + dioxygen + a reduced two electron carrier => cis-hydroxy-prenyl-tRNA + H2O + an oxidized electron carrier
   no enzyme is linked to this step in the database
3. cis-hydroxy-prenyl-tRNA => cis-zeatin riboside monophosphate
   no enzyme is linked to this step in the database
4. cis-zeatin riboside monophosphate + H2O => cis-zeatin riboside + phosphate
   no enzyme is linked to this step in the database
5. cis-zeatin riboside + H2O => D-ribofuranose + cis-zeatin
   no enzyme is linked to this step in the database

Genes (4): Sobic.010G277700, Sobic.003G442000, Sobic.009G223100, Sobic.002G407800

Pathway name: cis-zeatin biosynthesis

Identifier: PWY-2781
Synonyms: cis-cytokinins biosynthesis; tRNA-dependent cytokinin biosynthesis
Pathway class: Cytokinin Biosynthesis
Linked pathways: cis-zeatin -> cytokinin-O-glucosides biosynthesis; prenyl diphosphate -> mevalonate pathway I
Evidence in the reference record: experimental
References: PMID 14726522, 11999372

Summary (from the reference record of this pathway):
General Information: cytokinins have profound physiological roles in plants, e.g. promotion of cell division, release of lateral buds from apical dominance, and delay of senescence. The biological activity of cytokinins have long been studied. However, the uncertainty persists as to how different classes of cytokinins play different roles in plant development. The main form of cytokinin in plant cytoplasmic prenylated-tRNAs is cis-zeatin. Although cis-zeatins can sometimes be found in plants in the tRNA-free form [PMID 12228609], and even be the predominant form of cytokinins in the species Cicer arietinum [PMID 9701607], the physiological relevance of cis-hydroxylated cytokinins remains unclear. Indeed, in plants, it has been shown that cis-cytokinins have only low activity. The most biologically-relevant cytokinins have a trans-hydroxylated N6 side-chain. With the uncovered existence of a zeatin cis-trans isomerase [PMID 12231873] came the postulate that cis-type cytokinins could contribute to the synthesis of trans-type cytokinins. This possibility is however thought to be improbable [PMID 14726522]. In Arabidopsis thaliana the trans-type cytokinins are synthesized in plastids from DMAPP precursors originating from the plastidic methylerythritol (MEP) pathway (see trans-zeatin biosynthesis), conversely the cis-type cytokinins are synthesized through prenylation of tRNA molecules in the cytosol using DMAPP precursors originating from the cytosolic mevalonate (MVA) pathway. Key Notes on the Enzymes: so far only one enzyme has been characterized for the tRNA-dependent cytokinin biosynthesis in Arabidopsis. The tRNA isopentenyltransferase activity of the enzyme encoded by IPT2 was demonstrated by heterologous expression of the gene in yeast [PMID 11999372]. To date no enzyme able to catalyze the stereo-specific hydroxylation of the isoprene side chain has been found and it is not known whether this hydroxylation step occurs after pentenylation of the tRNA adenine using DMAPP as a substrate or whether an hydroxylated analogue of DMAPP could give cis-zeatin-tRNA directly [PMID 11999372].
